A KEGG organism pathway
Organism: Crocuta crocuta (spotted hyena) (Eukaryotes > Animals > Mammals > Carnivora)
The steps and any description are KEGG's general ones. This genome's genes are matched to them by orthology.
Only part of this genome's gene assignments is listed here.

[Interactions and regulation (reference wiring, genes placed by orthology)]
CD86 activates CD28.
FASLG activates FAS.

[Genes]
GAD1 (144220774): glutamate decarboxylase [K01580; EC 4.1.1.15]
GAD2 (144238596): glutamate decarboxylase [K01580; EC 4.1.1.15]
144242587: glutamate decarboxylase [K01580; EC 4.1.1.15]
TNF (144228961): tumor necrosis factor superfamily, member 2 [K03156]
FASLG (144224910): tumor necrosis factor ligand superfamily member 6 [K04389]
FAS (144221418): tumor necrosis factor receptor superfamily member 6 [K04390]
IL1B (144239426): interleukin 1 beta [K04519]
INS (144223279): insulin [K04526]
IFNG (144240817): interferon gamma [K04687]
IL12A (144223068): interleukin 12A [K05406]
CD86 (144234317): CD86 antigen [K05413]
IL12B (144245370): interleukin 12B [K05425]
IL2 (144237225): interleukin 2 [K05429]
CD28 (144217872): CD28 antigen [K06470]
PRF1 (144243492): perforin 1 [K07818]
ICA1 (144232508): islet cell auto antigen 1 [K19863]

This pathway is Type I diabetes mellitus - Crocuta crocuta (spotted hyena).
KEGG pathway ccru04940
Class: Human Diseases > Endocrine and metabolic disease
